EMBL GEMs Flavobacterium frigoris DSM 15719: Cell Envelope Biosynthesis
Organism: Flavobacterium frigoris DSM 15719
113 reactions and 38 genes.
The model file names no subsystems; reactions are grouped by the subsystem or pathway that their identifiers have in BiGG, VMH, KEGG or MetaCyc, so a group may be only a fragment of its pathway.

1. 3-oxoacyl-[acyl-carrier-protein] reductase (n-C4:0), EC 1.1.1.100
   Acetoacetyl-ACP + H+ + Nicotinamide adenine dinucleotide phosphate - reduced ⇌ (3R)-3-Hydroxyacyl-[acyl-carrier protein] + Nicotinamide adenine dinucleotide phosphate  (cytosol)
   Genes: WP_074723249.1

2. 3-hydroxyacyl-[acyl-carrier-protein] dehydratase (n-C4:0), EC 4.2.1.58
   (3R)-3-Hydroxyacyl-[acyl-carrier protein] → But-2-enoyl-[acyl-carrier protein] + H2O  (cytosol)
   Genes: WP_074723311.1

3. Enoyl-[acyl-carrier-protein] reductase (NADH) (n-C4:0), EC 2.3.1.-
   But-2-enoyl-[acyl-carrier protein] + H+ + Nicotinamide adenine dinucleotide - reduced → Butyryl-ACP (n-C4:0ACP) + Nicotinamide adenine dinucleotide  (cytosol)
   Genes: WP_074722946.1 or WP_074723684.1

4. 3-oxoacyl-[acyl-carrier-protein] synthase (n-C6:0), EC 2.3.1.86
   Butyryl-ACP (n-C4:0ACP) + H+ + Malonyl-[acyl-carrier protein] → 3-Oxohexanoyl-[acyl-carrier protein] + Acyl carrier protein + CO2  (cytosol)
   Genes: WP_074720649.1 or WP_074720721.1 or WP_074723310.1

5. 3-oxoacyl-[acyl-carrier-protein] reductase (n-C6:0), EC 2.3.1.86
   3-Oxohexanoyl-[acyl-carrier protein] + H+ + Nicotinamide adenine dinucleotide phosphate - reduced ⇌ (R)-3-Hydroxyhexanoyl-[acyl-carrier protein] + Nicotinamide adenine dinucleotide phosphate  (cytosol)
   Genes: WP_074723249.1

6. 3-hydroxyacyl-[acyl-carrier-protein] dehydratase (n-C6:0), EC 4.2.1.59
   (R)-3-Hydroxyhexanoyl-[acyl-carrier protein] → H2O + Trans-Hex-2-enoyl-[acyl-carrier protein]  (cytosol)
   Genes: WP_074723311.1

7. Enoyl-[acyl-carrier-protein] reductase (NADH) (n-C6:0), EC 2.3.1.-
   H+ + Nicotinamide adenine dinucleotide - reduced + Trans-Hex-2-enoyl-[acyl-carrier protein] → Hexanoyl-ACP (n-C6:0ACP) + Nicotinamide adenine dinucleotide  (cytosol)
   Genes: WP_074722946.1 or WP_074723684.1

8. 3-oxoacyl-[acyl-carrier-protein] synthase (n-C8:0), EC 2.3.1.86
   H+ + Hexanoyl-ACP (n-C6:0ACP) + Malonyl-[acyl-carrier protein] → 3-Oxooctanoyl-[acyl-carrier protein] + Acyl carrier protein + CO2  (cytosol)
   Genes: WP_074720649.1 or WP_074720721.1 or WP_074723310.1

9. 3-oxoacyl-[acyl-carrier-protein] reductase (n-C8:0), EC 2.3.1.86
   3-Oxooctanoyl-[acyl-carrier protein] + H+ + Nicotinamide adenine dinucleotide phosphate - reduced ⇌ (R)-3-Hydroxyoctanoyl-[acyl-carrier protein] + Nicotinamide adenine dinucleotide phosphate  (cytosol)
   Genes: WP_074723249.1

10. 3-hydroxyacyl-[acyl-carrier-protein] dehydratase (n-C8:0), EC 4.2.1.59
   (R)-3-Hydroxyoctanoyl-[acyl-carrier protein] → H2O + Trans-Oct-2-enoyl-[acyl-carrier protein]  (cytosol)
   Genes: WP_074723311.1

11. Enoyl-[acyl-carrier-protein] reductase (NADH) (n-C8:0), EC 2.3.1.-
   H+ + Nicotinamide adenine dinucleotide - reduced + Trans-Oct-2-enoyl-[acyl-carrier protein] → Nicotinamide adenine dinucleotide + Octanoyl-ACP (n-C8:0ACP)  (cytosol)
   Genes: WP_074722946.1 or WP_074723684.1

12. 3-oxoacyl-[acyl-carrier-protein] synthase (n-C10:0), EC 2.3.1.86
   H+ + Malonyl-[acyl-carrier protein] + Octanoyl-ACP (n-C8:0ACP) → 3-Oxodecanoyl-[acyl-carrier protein] + Acyl carrier protein + CO2  (cytosol)
   Genes: WP_074720649.1 or WP_074720721.1 or WP_074723310.1

13. 3-oxoacyl-[acyl-carrier-protein] reductase (n-C10:0), EC 2.3.1.86
   3-Oxodecanoyl-[acyl-carrier protein] + H+ + Nicotinamide adenine dinucleotide phosphate - reduced ⇌ (R)-3-Hydroxydecanoyl-[acyl-carrier protein] + Nicotinamide adenine dinucleotide phosphate  (cytosol)
   Genes: WP_074723249.1

14. 3-hydroxyacyl-[acyl-carrier-protein] dehydratase (n-C10:0), EC 4.2.1.59
   (R)-3-Hydroxydecanoyl-[acyl-carrier protein] → H2O + Trans-Dec-2-enoyl-[acyl-carrier protein]  (cytosol)
   Genes: WP_074723311.1

15. Enoyl-[acyl-carrier-protein] reductase (NADH) (n-C10:0), EC 2.3.1.-
   H+ + Nicotinamide adenine dinucleotide - reduced + Trans-Dec-2-enoyl-[acyl-carrier protein] → Decanoyl-ACP (n-C10:0ACP) + Nicotinamide adenine dinucleotide  (cytosol)
   Genes: WP_074722946.1 or WP_074723684.1

16. 3-oxoacyl-[acyl-carrier-protein] synthase (n-C12:0), EC 2.3.1.86
   Decanoyl-ACP (n-C10:0ACP) + H+ + Malonyl-[acyl-carrier protein] → 3-Oxododecanoyl-[acyl-carrier protein] + Acyl carrier protein + CO2  (cytosol)
   Genes: WP_074720649.1 or WP_074720721.1 or WP_074723310.1

17. 3-oxoacyl-[acyl-carrier-protein] reductase (n-C12:0), EC 2.3.1.86
   3-Oxododecanoyl-[acyl-carrier protein] + H+ + Nicotinamide adenine dinucleotide phosphate - reduced ⇌ (R)-3-Hydroxydodecanoyl-[acyl-carrier protein] + Nicotinamide adenine dinucleotide phosphate  (cytosol)
   Genes: WP_074723249.1

18. 3-hydroxyacyl-[acyl-carrier-protein] dehydratase (n-C12:0), EC 4.2.1.59
   (R)-3-Hydroxydodecanoyl-[acyl-carrier protein] → H2O + Trans-Dodec-2-enoyl-[acyl-carrier protein]  (cytosol)
   Genes: WP_074723311.1

19. Enoyl-[acyl-carrier-protein] reductase (NADH) (n-C12:0), EC 2.3.1.-
   H+ + Nicotinamide adenine dinucleotide - reduced + Trans-Dodec-2-enoyl-[acyl-carrier protein] → Dodecanoyl-ACP (n-C12:0ACP) + Nicotinamide adenine dinucleotide  (cytosol)
   Genes: WP_074722946.1 or WP_074723684.1

20. 3-oxoacyl-[acyl-carrier-protein] synthase (n-C14:0), EC 2.3.1.86
   Dodecanoyl-ACP (n-C12:0ACP) + H+ + Malonyl-[acyl-carrier protein] → 3-Oxotetradecanoyl-[acyl-carrier protein] + Acyl carrier protein + CO2  (cytosol)
   Genes: WP_074720649.1 or WP_074720721.1 or WP_074723310.1

21. 3-oxoacyl-[acyl-carrier-protein] reductase (n-C14:0), EC 2.3.1.86
   3-Oxotetradecanoyl-[acyl-carrier protein] + H+ + Nicotinamide adenine dinucleotide phosphate - reduced ⇌ (R)-3-Hydroxytetradecanoyl-[acyl-carrier protein] + Nicotinamide adenine dinucleotide phosphate  (cytosol)
   Genes: WP_074723249.1

22. 3-hydroxyacyl-[acyl-carrier-protein] dehydratase (n-C14:0), EC 4.2.1.59
   (R)-3-Hydroxytetradecanoyl-[acyl-carrier protein] → H2O + Trans-Tetradec-2-enoyl-[acyl-carrier protein]  (cytosol)
   Genes: WP_074723311.1

23. Enoyl-[acyl-carrier-protein] reductase (NADH) (n-C14:0), EC 2.3.1.-
   H+ + Nicotinamide adenine dinucleotide - reduced + Trans-Tetradec-2-enoyl-[acyl-carrier protein] → Myristoyl-ACP (n-C14:0ACP) + Nicotinamide adenine dinucleotide  (cytosol)
   Genes: WP_074722946.1 or WP_074723684.1

24. 3-oxoacyl-[acyl-carrier-protein] synthase (n-C16:0), EC 2.3.1.86
   H+ + Malonyl-[acyl-carrier protein] + Myristoyl-ACP (n-C14:0ACP) → 3-Oxohexadecanoyl-[acyl-carrier protein] + Acyl carrier protein + CO2  (cytosol)
   Genes: WP_074720649.1 or WP_074720721.1 or WP_074723310.1

25. 3-oxoacyl-[acyl-carrier-protein] reductase (n-C16:0), EC 2.3.1.86
   3-Oxohexadecanoyl-[acyl-carrier protein] + H+ + Nicotinamide adenine dinucleotide phosphate - reduced ⇌ R-3-hydroxypalmitoyl-[acyl-carrier protein] + Nicotinamide adenine dinucleotide phosphate  (cytosol)
   Genes: WP_074723249.1

26. 3-hydroxyacyl-[acyl-carrier-protein] dehydratase (n-C16:0), EC 4.2.1.59
   R-3-hydroxypalmitoyl-[acyl-carrier protein] → H2O + Trans-Hexadec-2-enoyl-[acyl-carrier protein]  (cytosol)
   Genes: WP_074723311.1

27. Enoyl-[acyl-carrier-protein] reductase (NADH) (n-C16:0), EC 1.3.1.9
   H+ + Nicotinamide adenine dinucleotide - reduced + Trans-Hexadec-2-enoyl-[acyl-carrier protein] → Nicotinamide adenine dinucleotide + Palmitoyl-ACP (n-C16:0ACP)  (cytosol)
   Genes: WP_074722946.1 or WP_074723684.1

28. 3-oxoacyl-[acyl-carrier-protein] synthase (n-C18:0), EC 2.3.1.41
   H+ + Malonyl-[acyl-carrier protein] + Palmitoyl-ACP (n-C16:0ACP) → 3-Oxooctadecanoyl-[acyl-carrier protein] + Acyl carrier protein + CO2  (cytosol)
   Genes: WP_074720649.1 or WP_074720721.1 or WP_074723310.1

29. 3-oxoacyl-[acyl-carrier-protein] reductase (n-C18:0), EC 1.1.1.100
   3-Oxooctadecanoyl-[acyl-carrier protein] + H+ + Nicotinamide adenine dinucleotide phosphate - reduced ⇌ (R)-3-Hydroxyoctadecanoyl-[acyl-carrier protein] + Nicotinamide adenine dinucleotide phosphate  (cytosol)
   Genes: WP_074723249.1

30. 3-hydroxyacyl-[acyl-carrier-protein] dehydratase (n-C18:0), EC 4.2.1.61
   (R)-3-Hydroxyoctadecanoyl-[acyl-carrier protein] → H2O + Trans-octadec-2-enoyl-[acyl-carrier protein]  (cytosol)
   Genes: WP_074723311.1

31. Enoyl-[acyl-carrier-protein] reductase (NADH) (n-C18:0), EC 1.3.1.9
   H+ + Nicotinamide adenine dinucleotide - reduced + Trans-octadec-2-enoyl-[acyl-carrier protein] → Nicotinamide adenine dinucleotide + Octadecanoyl-ACP (n-C18:0ACP)  (cytosol)
   Genes: WP_074722946.1 or WP_074723684.1

32. Enoyl-[acyl-carrier-protein] reductase (NADPH) (n-C18:0), EC 1.3.1.10
   H+ + Nicotinamide adenine dinucleotide phosphate - reduced + Trans-octadec-2-enoyl-[acyl-carrier protein] → Nicotinamide adenine dinucleotide phosphate + Octadecanoyl-ACP (n-C18:0ACP)  (cytosol)
   Genes: WP_074723684.1

33. Acyl-[acyl-carrier-protein] synthetase  (n-C14:1), EC 6.2.1.20
   Acyl carrier protein + ATP + Tetradecenoate (n-C14:1) → AMP + Diphosphate + Cis-tetradec-7-enoyl-[acyl-carrier protein] (n-C14:1)  (cytosol)

34. 3-oxoacyl-[acyl-carrier-protein] synthase (n-C16:1), EC 2.3.1.41
   H+ + Malonyl-[acyl-carrier protein] + Cis-tetradec-7-enoyl-[acyl-carrier protein] (n-C14:1) → 3-oxo-cis-palm-9-eoyl-[acyl-carrier protein] + Acyl carrier protein + CO2  (cytosol)
   Genes: WP_074720649.1 or WP_074720721.1 or WP_074723310.1

35. 3-oxoacyl-[acyl-carrier-protein] reductase (n-C16:1), EC 1.1.1.100
   3-oxo-cis-palm-9-eoyl-[acyl-carrier protein] + H+ + Nicotinamide adenine dinucleotide phosphate - reduced → (R)-3-hydroxy-cis-palm-9-eoyl-[acyl-carrier protein] + Nicotinamide adenine dinucleotide phosphate  (cytosol)
   Genes: WP_074723249.1

36. 3-hydroxyacyl-[acyl-carrier-protein] dehydratase (n-C16:1), EC 4.2.1.61
   (R)-3-hydroxy-cis-palm-9-eoyl-[acyl-carrier protein] → H2O + Trans-3-cis-9-palmitoleoyl-[acyl-carrier protein]  (cytosol)
   Genes: WP_074723311.1

37. Enoyl-[acyl-carrier-protein] reductase (NADH) (n-C16:1), EC 1.3.1.9
   H+ + Nicotinamide adenine dinucleotide - reduced + Trans-3-cis-9-palmitoleoyl-[acyl-carrier protein] → Cis-hexadec-9-enoyl-[acyl-carrier protein] (n-C16:1) + Nicotinamide adenine dinucleotide  (cytosol)
   Genes: WP_074722946.1 or WP_074723684.1

38. 3-oxoacyl-[acyl-carrier-protein] synthase (n-C18:1), EC 2.3.1.179
   H+ + Cis-hexadec-9-enoyl-[acyl-carrier protein] (n-C16:1) + Malonyl-[acyl-carrier protein] → 3-oxo-cis-vacc-11-enoyl-[acyl-carrier protein] + Acyl carrier protein + CO2  (cytosol)
   Genes: WP_074720649.1 or WP_074720721.1

39. 3-oxoacyl-[acyl-carrier-protein] reductase (n-C18:1), EC 1.1.1.100
   3-oxo-cis-vacc-11-enoyl-[acyl-carrier protein] + H+ + Nicotinamide adenine dinucleotide phosphate - reduced → (R)-3-hydroxy-cis-vacc-11-enoyl-[acyl-carrier protein] + Nicotinamide adenine dinucleotide phosphate  (cytosol)
   Genes: WP_074723249.1

40. 3-hydroxyacyl-[acyl-carrier-protein] dehydratase (n-C18:1), EC 4.2.1.61
   (R)-3-hydroxy-cis-vacc-11-enoyl-[acyl-carrier protein] → H2O + Trans-3-cis-11-vacceoyl-[acyl-carrier protein]  (cytosol)
   Genes: WP_074723311.1

41. Enoyl-[acyl-carrier-protein] reductase (NADH) (n-C18:1), EC 1.3.1.9
   H+ + Nicotinamide adenine dinucleotide - reduced + Trans-3-cis-11-vacceoyl-[acyl-carrier protein] → Nicotinamide adenine dinucleotide + Cis-octadec-11-enoyl-[acyl-carrier protein] (n-C18:1)  (cytosol)
   Genes: WP_074722946.1 or WP_074723684.1

42. Enoyl-[acyl-carrier-protein] reductase (NADPH) (n-C18:1), EC 1.3.1.10
   H+ + Nicotinamide adenine dinucleotide phosphate - reduced + Trans-3-cis-11-vacceoyl-[acyl-carrier protein] → Nicotinamide adenine dinucleotide phosphate + Cis-octadec-11-enoyl-[acyl-carrier protein] (n-C18:1)  (cytosol)
   Genes: WP_074723684.1

43. Acyl-[acyl-carrier-protein] synthetase  (n-C18:0), EC 6.2.1.20
   Acyl carrier protein + ATP + Octadecanoate (n-C18:0) → AMP + Octadecanoyl-ACP (n-C18:0ACP) + Diphosphate  (cytosol)

44. Acyl-[acyl-carrier-protein] synthetase  (n-C12:0), EC 6.2.1.
   Acyl carrier protein + ATP + Dodecanoate (n-C12:0) → AMP + Dodecanoyl-ACP (n-C12:0ACP) + Diphosphate  (cytosol)

45. Fatty-acyl-ACP hydrolase, EC 3.1.2.21
   Dodecanoyl-ACP (n-C12:0ACP) + H2O → Acyl carrier protein + Dodecanoate (n-C12:0) + H+  (cytosol)
   Genes: WP_074724640.1

46. Acyl-[acyl-carrier-protein] synthetase  (n-C8:0), EC 6.2.1.
   Acyl carrier protein + ATP + Octanoate (n-C8:0) → AMP + Octanoyl-ACP (n-C8:0ACP) + Diphosphate  (cytosol)

47. Fatty-acyl-ACP hydrolase, EC 3.1.2.21
   H2O + Octanoyl-ACP (n-C8:0ACP) → Acyl carrier protein + H+ + Octanoate (n-C8:0)  (cytosol)
   Genes: WP_074724640.1

48. Fatty-acyl-ACP hydrolase, EC 3.1.2.14
   H2O + Cis-hexadec-9-enoyl-[acyl-carrier protein] (n-C16:1) → Acyl carrier protein + H+ + Hexadecenoate (n-C16:1)  (cytosol)
   Genes: WP_074724640.1

49. Enoyl-[acyl-carrier-protein] reductase (NADPH) (n-C16:1), EC 1.3.1.10
   H+ + Nicotinamide adenine dinucleotide phosphate - reduced + Trans-3-cis-9-palmitoleoyl-[acyl-carrier protein] → Cis-hexadec-9-enoyl-[acyl-carrier protein] (n-C16:1) + Nicotinamide adenine dinucleotide phosphate  (cytosol)
   Genes: WP_074723684.1

50. Fatty-acyl-ACP hydrolase, EC 3.1.2.14
   H2O + Cis-tetradec-7-enoyl-[acyl-carrier protein] (n-C14:1) → Acyl carrier protein + H+ + Tetradecenoate (n-C14:1)  (cytosol)
   Genes: WP_074724640.1

51. Fatty-acyl-ACP hydrolase, EC 3.1.2.14
   H2O + Palmitoyl-ACP (n-C16:0ACP) → Acyl carrier protein + H+ + Hexadecanoate (n-C16:0)  (cytosol)
   Genes: WP_074724640.1

52. Enoyl-[acyl-carrier-protein] reductase (NADPH) (n-C16:0), EC 1.3.1.10
   H+ + Nicotinamide adenine dinucleotide phosphate - reduced + Trans-Hexadec-2-enoyl-[acyl-carrier protein] → Nicotinamide adenine dinucleotide phosphate + Palmitoyl-ACP (n-C16:0ACP)  (cytosol)
   Genes: WP_074723684.1

53. Fatty-acyl-ACP hydrolase, EC 3.1.2.14
   H2O + Myristoyl-ACP (n-C14:0ACP) → Acyl carrier protein + H+ + Tetradecanoate (n-C14:0)  (cytosol)
   Genes: WP_074724640.1

54. Enoyl-[acyl-carrier-protein] reductase (NADPH) (n-C14:0), EC 2.3.1.86
   H+ + Nicotinamide adenine dinucleotide phosphate - reduced + Trans-Tetradec-2-enoyl-[acyl-carrier protein] → Myristoyl-ACP (n-C14:0ACP) + Nicotinamide adenine dinucleotide phosphate  (cytosol)
   Genes: WP_074723684.1

55. Enoyl-[acyl-carrier-protein] reductase (NADPH) (n-C12:0), EC 2.3.1.86
   H+ + Nicotinamide adenine dinucleotide phosphate - reduced + Trans-Dodec-2-enoyl-[acyl-carrier protein] → Dodecanoyl-ACP (n-C12:0ACP) + Nicotinamide adenine dinucleotide phosphate  (cytosol)
   Genes: WP_074723684.1

56. Fatty-acyl-ACP hydrolase, EC 3.1.2.21
   Decanoyl-ACP (n-C10:0ACP) + H2O → Acyl carrier protein + Decanoate (n-C10:0) + H+  (cytosol)
   Genes: WP_074724640.1

57. Enoyl-[acyl-carrier-protein] reductase (NADPH) (n-C10:0), EC 2.3.1.86
   H+ + Nicotinamide adenine dinucleotide phosphate - reduced + Trans-Dec-2-enoyl-[acyl-carrier protein] → Decanoyl-ACP (n-C10:0ACP) + Nicotinamide adenine dinucleotide phosphate  (cytosol)
   Genes: WP_074723684.1

58. Trans-2-decenoyl-ACP isomerase
   Trans-Dec-2-enoyl-[acyl-carrier protein] ⇌ Cis-dec-3-enoyl-[acyl-carrier protein] (n-C10:1)  (cytosol)
   Genes: WP_074723311.1

59. 3-oxoacyl-[acyl-carrier-protein] synthase (n-C12:1), EC 2.3.1.41
   Cis-dec-3-enoyl-[acyl-carrier protein] (n-C10:1) + H+ + Malonyl-[acyl-carrier protein] → 3-oxo-cis-dodec-5-enoyl-[acyl-carrier protein] + Acyl carrier protein + CO2  (cytosol)
   Genes: WP_074720649.1 or WP_074720721.1 or WP_074723310.1

60. 3-oxoacyl-[acyl-carrier-protein] reductase (n-C12:1), EC 1.1.1.100
   3-oxo-cis-dodec-5-enoyl-[acyl-carrier protein] + H+ + Nicotinamide adenine dinucleotide phosphate - reduced → (R)-3-hydroxy-cis-dodec-5-enoyl-[acyl-carrier protein] + Nicotinamide adenine dinucleotide phosphate  (cytosol)
   Genes: WP_074723249.1

61. 3-hydroxyacyl-[acyl-carrier-protein] dehydratase (n-C12:1), EC 4.2.1.61
   (R)-3-hydroxy-cis-dodec-5-enoyl-[acyl-carrier protein] → H2O + Trans-3-cis-5-dodecenoyl-[acyl-carrier protein]  (cytosol)
   Genes: WP_074723311.1

62. Enoyl-[acyl-carrier-protein] reductase (NADH) (n-C12:1), EC 1.3.1.9
   H+ + Nicotinamide adenine dinucleotide - reduced + Trans-3-cis-5-dodecenoyl-[acyl-carrier protein] → Cis-dodec-5-enoyl-[acyl-carrier protein] (n-C12:1) + Nicotinamide adenine dinucleotide  (cytosol)
   Genes: WP_074722946.1 or WP_074723684.1

63. 3-oxoacyl-[acyl-carrier-protein] synthase (n-C14:1), EC 2.3.1.41
   Cis-dodec-5-enoyl-[acyl-carrier protein] (n-C12:1) + H+ + Malonyl-[acyl-carrier protein] → 3-oxo-cis-myristol-7-eoyl-[acyl-carrier protein] + Acyl carrier protein + CO2  (cytosol)
   Genes: WP_074720649.1 or WP_074720721.1 or WP_074723310.1

64. 3-oxoacyl-[acyl-carrier-protein] reductase (n-C14:1), EC 1.1.1.100
   3-oxo-cis-myristol-7-eoyl-[acyl-carrier protein] + H+ + Nicotinamide adenine dinucleotide phosphate - reduced → (R)-3-hydroxy-cis-myristol-7-eoyl-[acyl-carrier protein] + Nicotinamide adenine dinucleotide phosphate  (cytosol)
   Genes: WP_074723249.1

65. 3-hydroxyacyl-[acyl-carrier-protein] dehydratase (n-C14:1), EC 4.2.1.61
   (R)-3-hydroxy-cis-myristol-7-eoyl-[acyl-carrier protein] → H2O + Trans-3-cis-7-myristoleoyl-[acyl-carrier protein]  (cytosol)
   Genes: WP_074723311.1

66. Enoyl-[acyl-carrier-protein] reductase (NADH) (n-C14:1), EC 1.3.1.9
   H+ + Nicotinamide adenine dinucleotide - reduced + Trans-3-cis-7-myristoleoyl-[acyl-carrier protein] → Nicotinamide adenine dinucleotide + Cis-tetradec-7-enoyl-[acyl-carrier protein] (n-C14:1)  (cytosol)
   Genes: WP_074722946.1 or WP_074723684.1

67. Enoyl-[acyl-carrier-protein] reductase (NADPH) (n-C14:1), EC 1.3.1.10
   H+ + Nicotinamide adenine dinucleotide phosphate - reduced + Trans-3-cis-7-myristoleoyl-[acyl-carrier protein] → Nicotinamide adenine dinucleotide phosphate + Cis-tetradec-7-enoyl-[acyl-carrier protein] (n-C14:1)  (cytosol)
   Genes: WP_074723684.1

68. Enoyl-[acyl-carrier-protein] reductase (NADPH) (n-C12:1), EC 1.3.1.10
   H+ + Nicotinamide adenine dinucleotide phosphate - reduced + Trans-3-cis-5-dodecenoyl-[acyl-carrier protein] → Cis-dodec-5-enoyl-[acyl-carrier protein] (n-C12:1) + Nicotinamide adenine dinucleotide phosphate  (cytosol)
   Genes: WP_074723684.1

69. Enoyl-[acyl-carrier-protein] reductase (NADPH) (n-C8:0), EC 2.3.1.86
   H+ + Nicotinamide adenine dinucleotide phosphate - reduced + Trans-Oct-2-enoyl-[acyl-carrier protein] → Nicotinamide adenine dinucleotide phosphate + Octanoyl-ACP (n-C8:0ACP)  (cytosol)
   Genes: WP_074723684.1

70. Enoyl-[acyl-carrier-protein] reductase (NADPH) (n-C6:0), EC 2.3.1.86
   H+ + Nicotinamide adenine dinucleotide phosphate - reduced + Trans-Hex-2-enoyl-[acyl-carrier protein] → Hexanoyl-ACP (n-C6:0ACP) + Nicotinamide adenine dinucleotide phosphate  (cytosol)
   Genes: WP_074723684.1

71. Enoyl-[acyl-carrier-protein] reductase (NADPH) (n-C4:0), EC 2.3.1.86
   But-2-enoyl-[acyl-carrier protein] + H+ + Nicotinamide adenine dinucleotide phosphate - reduced → Butyryl-ACP (n-C4:0ACP) + Nicotinamide adenine dinucleotide phosphate  (cytosol)
   Genes: WP_074723684.1

72. D-alanine-D-alanine ligase (reversible), EC 6.3.2.4
   2 D-Alanine + ATP ⇌ ADP + D-Alanyl-D-alanine + H+ + Phosphate  (cytosol)
   Genes: WP_074722859.1

73. UDP-N-acetylmuramoyl-L-alanyl-D-glutamyl-meso-2,6-diaminopimeloyl-D-alanyl-D-alanine synthetase, EC 6.3.2.10
   D-Alanyl-D-alanine + ATP + UDP-N-acetylmuramoyl-L-alanyl-D-gamma-glutamyl-meso-2,6-diaminopimelate → ADP + H+ + Phosphate + UDP-N-acetylmuramoyl-L-alanyl-D-glutamyl-meso-2,6-diaminopimeloyl-D-alanyl-D-alanine  (cytosol)
   Genes: WP_074724581.1

74. Phospho-N-acetylmuramoyl-pentapeptide-transferase (meso-2,6-diaminopimelate), EC 2.7.8.13
   Undecaprenyl phosphate + UDP-N-acetylmuramoyl-L-alanyl-D-glutamyl-meso-2,6-diaminopimeloyl-D-alanyl-D-alanine → Undecaprenyl-diphospho-N-acetylmuramoyl-L-alanyl-D-glutamyl-meso-2,6-diaminopimeloyl-D-alanyl-D-alanine + UMP  (cytosol)
   Genes: WP_074721544.1

75. UDP-N-acetylglucosamine-N-acetylmuramyl-(pentapeptide)pyrophosphoryl-undecaprenol N-acetylglucosamine transferase, EC 2.4.1.227
   UDP-N-acetyl-D-glucosamine + Undecaprenyl-diphospho-N-acetylmuramoyl-L-alanyl-D-glutamyl-meso-2,6-diaminopimeloyl-D-alanyl-D-alanine → H+ + Undecaprenyl-diphospho-N-acetylmuramoyl-(N-acetylglucosamine)-L-ala-D-glu-meso-2,6-diaminopimeloyl-D-ala-D-ala + UDP  (cytosol)
   Genes: WP_074721538.1

76. Ethanolamine ammonia-lyase, EC 4.3.1.7
   Ethanolamine → Acetaldehyde + Ammonium  (cytosol)

77. Fatty-acid-CoA ligase (decanoate transport via vectoral Co-A coupling)
   ATP [cytosol] + Coenzyme A [cytosol] + Decanoate (n-C10:0) [periplasm] + H+ [periplasm] → AMP [cytosol] + Decanoyl-CoA (n-C10:0CoA) [cytosol] + H+ [cytosol] + Diphosphate [cytosol]
   Genes: WP_074721428.1 or WP_074723047.1 or WP_074723087.1

78. Fatty-acid-CoA ligase (dodecanoate transport via vectoral Co-A coupling)
   ATP [cytosol] + Coenzyme A [cytosol] + Dodecanoate (n-C12:0) [periplasm] + H+ [periplasm] → AMP [cytosol] + Dodecanoyl-CoA (n-C12:0CoA) [cytosol] + H+ [cytosol] + Diphosphate [cytosol]
   Genes: WP_074721428.1 or WP_074723047.1 or WP_074723087.1

79. Fatty-acid-CoA ligase (tetradecanoate transport via vectoral Co-A coupling)
   ATP [cytosol] + Coenzyme A [cytosol] + H+ [periplasm] + Tetradecanoate (n-C14:0) [periplasm] → AMP [cytosol] + H+ [cytosol] + Diphosphate [cytosol] + Tetradecanoyl-CoA (n-C14:0CoA) [cytosol]
   Genes: WP_074721428.1 or WP_074723047.1 or WP_074723087.1

80. Fatty-acid-CoA thioesterase (tetradecanoate), EC 3.1.2.2
   H2O + Tetradecanoyl-CoA (n-C14:0CoA) → Coenzyme A + H+ + Tetradecanoate (n-C14:0)  (cytosol)
   Genes: WP_074720266.1

81. Fatty-acid-CoA ligase (tetradecenoate transport via vectoral Co-A coupling)
   ATP [cytosol] + Coenzyme A [cytosol] + H+ [periplasm] + Tetradecenoate (n-C14:1) [periplasm] → AMP [cytosol] + H+ [cytosol] + Diphosphate [cytosol] + Tetradecenoyl-CoA (n-C14:1CoA) [cytosol]
   Genes: WP_074721428.1 or WP_074723047.1 or WP_074723087.1

82. Fatty-acid-CoA ligase (hexadecanoate transport via vectoral Co-A coupling)
   ATP [cytosol] + Coenzyme A [cytosol] + H+ [periplasm] + Hexadecanoate (n-C16:0) [periplasm] → AMP [cytosol] + H+ [cytosol] + Palmitoyl-CoA (n-C16:0CoA) [cytosol] + Diphosphate [cytosol]
   Genes: WP_074721428.1 or WP_074723047.1 or WP_074723087.1

83. Fatty-acid-CoA thioesterase (hexadecanoate), EC 3.1.2.22
   H2O + Palmitoyl-CoA (n-C16:0CoA) → Coenzyme A + H+ + Hexadecanoate (n-C16:0)  (cytosol)
   Genes: WP_074720266.1

84. Fatty-acid-CoA ligase (hexadecenoate transport via vectoral Co-A coupling)
   ATP [cytosol] + Coenzyme A [cytosol] + H+ [periplasm] + Hexadecenoate (n-C16:1) [periplasm] → AMP [cytosol] + H+ [cytosol] + Hexadecenoyl-CoA (n-C16:1CoA) [cytosol] + Diphosphate [cytosol]
   Genes: WP_074721428.1 or WP_074723047.1 or WP_074723087.1

85. Fatty-acid-CoA thioesterase (hexadecenoate)
   H2O + Hexadecenoyl-CoA (n-C16:1CoA) → Coenzyme A + H+ + Hexadecenoate (n-C16:1)  (cytosol)
   Genes: WP_074720266.1

86. Fatty-acid-CoA ligase (octadecanoate transport via vectoral Co-A coupling)
   ATP [cytosol] + Coenzyme A [cytosol] + H+ [periplasm] + Octadecanoate (n-C18:0) [periplasm] → AMP [cytosol] + H+ [cytosol] + Diphosphate [cytosol] + Stearoyl-CoA (n-C18:0CoA) [cytosol]
   Genes: WP_074721428.1 or WP_074723047.1 or WP_074723087.1

87. Fatty-acid-CoA ligase (octadecenoate transport via vectoral Co-A coupling)
   ATP [cytosol] + Coenzyme A [cytosol] + H+ [periplasm] + Octadecenoate (n-C18:1) [periplasm] → AMP [cytosol] + H+ [cytosol] + Octadecenoyl-CoA (n-C18:1CoA) [cytosol] + Diphosphate [cytosol]
   Genes: WP_074721428.1 or WP_074723047.1 or WP_074723087.1

88. Fatty-acid-CoA ligase (hexanoate transport via vectoral Co-A coupling)
   ATP [cytosol] + Coenzyme A [cytosol] + H+ [periplasm] + Hexanoate (n-C6:0) [periplasm] → AMP [cytosol] + H+ [cytosol] + Hexanoyl-CoA (n-C6:0CoA) [cytosol] + Diphosphate [cytosol]
   Genes: WP_074721428.1 or WP_074723047.1 or WP_074723087.1

89. Fatty-acid-CoA ligase (octanoate transport via vectoral Co-A coupling)
   ATP [cytosol] + Coenzyme A [cytosol] + H+ [periplasm] + Octanoate (n-C8:0) [periplasm] → AMP [cytosol] + H+ [cytosol] + Octanoyl-CoA (n-C8:0CoA) [cytosol] + Diphosphate [cytosol]
   Genes: WP_074721428.1 or WP_074723047.1 or WP_074723087.1

90. Alpha-D-glucose cytidylyltransferase, EC 2.7.7.33
   CTP + D-Glucose 1-phosphate + H+ ⇌ Diphosphate + CDP-glucose  (cytosol)

91. CDP glucose 4 6 dehydratase, EC 4.2.1.45
   CDP-glucose → H2O + CDP-4-dehydro-6-deoxy-D-glucose  (cytosol)

92. CDP 4 dehydro 6 deoxyglucose reductase
   H+ + Nicotinamide adenine dinucleotide - reduced + CDP-4-dehydro-6-deoxy-D-glucose → H2O + Nicotinamide adenine dinucleotide + CDP-4-dehydro-3-6-dideoxy-D-glucose  (cytosol)

93. CDP abequose synthase
   H+ + Nicotinamide adenine dinucleotide - reduced + CDP-4-dehydro-3-6-dideoxy-D-glucose → Nicotinamide adenine dinucleotide + CDP-abequose  (cytosol)

94. Glucose-1-phosphate thymidylyltransferase, EC 2.7.7.24
   DTTP + D-Glucose 1-phosphate + H+ → DTDPglucose + Diphosphate  (cytosol)
   Genes: WP_074724532.1 or WP_074724537.1

95. DTDPglucose 4,6-dehydratase, EC 4.2.1.46
   DTDPglucose → DTDP-4-dehydro-6-deoxy-D-glucose + H2O  (cytosol)
   Genes: WP_074724529.1 or WP_074724538.1

96. DTDP-4-dehydrorhamnose 3,5-epimerase, EC 5.1.3.13
   DTDP-4-dehydro-6-deoxy-D-glucose → DTDP-4-dehydro-6-deoxy-L-mannose  (cytosol)
   Genes: WP_074724295.1

97. DTDP-4-dehydrorhamnose reductase, EC 1.1.1.133
   DTDP-4-dehydro-6-deoxy-L-mannose + H+ + Nicotinamide adenine dinucleotide phosphate - reduced → DTDP-L-rhamnose + Nicotinamide adenine dinucleotide phosphate  (cytosol)
   Genes: WP_074724542.1

98. UTP-glucose-1-phosphate uridylyltransferase (irreversible), EC 2.7.7.9
   D-Glucose 1-phosphate + H+ + UTP → Diphosphate + UDPglucose  (cytosol)
   Genes: WP_074720428.1

99. UDPglucose 6-dehydrogenase, EC 1.1.1.22
   H2O + 2 Nicotinamide adenine dinucleotide + UDPglucose → 3 H+ + 2 Nicotinamide adenine dinucleotide - reduced + UDP-D-glucuronate  (cytosol)
   Genes: WP_074720206.1 or WP_074724317.1

100. Glutamine-fructose-6-phosphate transaminase, EC 2.6.1.16
   D-Fructose 6-phosphate + L-Glutamine → D-Glucosamine 6-phosphate + L-Glutamate  (cytosol)
   Genes: WP_074720031.1

101. Glutamate racemase, EC 5.1.1.3
   D-Glutamate ⇌ L-Glutamate  (cytosol)
   Genes: WP_074721744.1

102. O-antigen Acetyl-Transferase
   Acetyl-CoA + Undecaprenyl diphosphate galactose-rhamnose-mannose-abequose → Coenzyme A + Undecaprenyl diphosphate galactose-rhamnose-mannose-abequose-acetyl  (cytosol)

103. UDP-N-acetylglucosamine diphosphorylase, EC 2.7.7.23
   N-Acetyl-D-glucosamine 1-phosphate + H+ + UTP → Diphosphate + UDP-N-acetyl-D-glucosamine  (cytosol)
   Genes: WP_074723507.1

104. UDP-N-acetylglucosamine 1-carboxyvinyltransferase, EC 2.5.1.7
   Phosphoenolpyruvate + UDP-N-acetyl-D-glucosamine → Phosphate + UDP-N-acetyl-3-O-(1-carboxyvinyl)-D-glucosamine  (cytosol)
   Genes: WP_074723488.1

105. UDP-N-acetylenolpyruvoylglucosamine reductase, EC 1.3.1.98
   H+ + Nicotinamide adenine dinucleotide phosphate - reduced + UDP-N-acetyl-3-O-(1-carboxyvinyl)-D-glucosamine → Nicotinamide adenine dinucleotide phosphate + UDP-N-acetylmuramate  (cytosol)
   Genes: WP_074724409.1

106. UDP-N-acetylmuramoyl-L-alanine synthetase, EC 6.3.2.8
   L-Alanine + ATP + UDP-N-acetylmuramate → ADP + H+ + Phosphate + UDP-N-acetylmuramoyl-L-alanine  (cytosol)
   Genes: WP_074721536.1 or WP_074724359.1

107. UDP-N-acetylmuramoyl-L-alanyl-D-glutamate synthetase, EC 6.3.2.9
   ATP + D-Glutamate + UDP-N-acetylmuramoyl-L-alanine → ADP + H+ + Phosphate + UDP-N-acetylmuramoyl-L-alanyl-D-glutamate  (cytosol)
   Genes: WP_074721542.1

108. UDP-N-acetylmuramoyl-L-alanyl-D-glutamyl-meso-2,6-diaminopimelate synthetase, EC 6.3.2.13
   Meso-2,6-Diaminoheptanedioate + ATP + UDP-N-acetylmuramoyl-L-alanyl-D-glutamate → ADP + H+ + Phosphate + UDP-N-acetylmuramoyl-L-alanyl-D-gamma-glutamyl-meso-2,6-diaminopimelate  (cytosol)
   Genes: WP_074721546.1

109. Undecaprenyl-diphosphatase
   H2O + Undecaprenyl diphosphate → H+ + Phosphate + Undecaprenyl phosphate  (cytosol)
   Genes: WP_074720795.1

110. Undecaprenyl phosphate 4-amino-4-deoxy L-arabinose synthase
   Undecaprenyl phosphate + Uridine 5''-diphospho-{beta}-4-deoxy-4-amino-L-arabinose → Undecaprenyl phosphate-4-amino-4-deoxy-L-arabinose + UDP  (cytosol)
   Genes: WP_074723504.1

111. Undecaprenyl-diphosphatase (periplasm)
   H2O + Undecaprenyl diphosphate → H+ + Phosphate + Undecaprenyl phosphate  (extracellular space)
   Genes: WP_074720795.1

112. GDP-mannose phyrophosphatase, EC 3.6.1.21
   GDP-D-mannose + H2O → GMP + 2 H+ + D-Mannose 1-phosphate  (cytosol)
   Genes: WP_074721226.1

113. Mannose-1-phosphate guanylyltransferase (GDP), EC 2.7.7.22
   GDP + H+ + D-Mannose 1-phosphate → GDP-D-mannose + Phosphate  (cytosol)
   Genes: WP_074724314.1

Genes: WP_074723311.1, WP_074723249.1, WP_074720649.1, WP_074720721.1, WP_074723310.1, WP_074722859.1, WP_074722946.1, WP_074723684.1, WP_074724640.1, WP_074720266.1, WP_074721428.1, WP_074723047.1, WP_074723087.1, WP_074724532.1, WP_074724537.1, WP_074720428.1, WP_074721226.1, WP_074720031.1, WP_074721744.1, WP_074724314.1, WP_074721544.1, WP_074724295.1, WP_074724542.1, WP_074724529.1, WP_074724538.1, WP_074721546.1, WP_074723488.1, WP_074723507.1, WP_074721538.1, WP_074721542.1, WP_074721536.1, WP_074724359.1, WP_074724409.1, WP_074720795.1, WP_074720206.1, WP_074724317.1, WP_074724581.1, WP_074723504.1